AMP biosynthesis via salvage pathway in Vreelandella arcis

Class: Purine metabolism. Proteins placed by automatic annotation (unreviewed entries).

Sub-pathway: AMP from ADP
Step 1 of 1: adenylate kinase (EC 2.7.4.3). Genes: adk (SAMN04487951_108130, A0A1H0EEY1)
  AMP + ATP = 2 ADP [RHEA:12973]

Sub-pathway: AMP from adenine
Step 1 of 1: adenine phosphoribosyltransferase (EC 2.4.2.7). Genes: apt (SAMN04487951_109150, A0A1H0F7M2)
  AMP + diphosphate = 5-phospho-alpha-D-ribose 1-diphosphate + adenine [RHEA:16609]
